# RNA processing > organelle machinery > RNA modification > C-to-U RNA editing > PPR-type RNA editing factor activities > RNA editing factor (GRS1/EMP9)

Organism: Durio zibethinus
Source: MapMan bin assignment (PLAZA 5.0)

Genes assigned to this bin (1):
- Duzib168G1236

Identifier: 16.11.3.3.4.37
Parent bin: RNA processing > organelle machinery > RNA modification > C-to-U RNA editing > PPR-type RNA editing factor activities
